Pathway: Lipopolysaccharide biosynthesis - Archangium violaceum
KEGG pathway avm00540
Organism: Archangium violaceum (Prokaryotes > Bacteria > Myxococcota > Archangium)
Genes are placed on KEGG's reference pathway by orthology. The organism may not use every step.
Class: Metabolism > Glycan biosynthesis and metabolism

Lipopolysaccharide (LPS) is the major component of the outer membrane of Gram-negative bacteria consisting of three domains: a hydrophobic anchor called lipid A, a non-repeating core oligosaccharide (OS) and a repetitive glycan polymer called O-antigen or O-polysaccharide (O-PS). The enzymes for the biosynthesis of lipid A are well conserved among Gram-negative bacterial species. The core OS connecting lipid A with O-antigen is divided into inner and outer parts. Five core types, K-12 and R1-R4, are identified in Escherichia coli, with the common inner part composed of Kdo (ketodeoxyoctulosonic acid) and Hep (heptose) residues and the outer part made of various sugar residues. O-antigen is the most variable part used for serotyping of pathogenic Escherichia coli, where about 170 types are known. All three domains are involved in toxicity, pathogenicity, antimicrobial resistance and other activities.

KDO2-lipid A biosynthesis, Raetz pathway, LpxL-LpxM type (module M00060, partly present)
1. UDP-N-acetyl-alpha-D-glucosamine => UDP-3-O-(3-hydroxytetradecanoyl)-N-acetylglucosamine. (3R)-3-Hydroxytetradecanoyl-[acyl-carrier protein] + UDP-N-acetyl-alpha-D-glucosamine <=> Acyl-carrier protein + UDP-3-O-(3-hydroxytetradecanoyl)-N-acetylglucosamine (R04567, EC 2.3.1.129). Catalysed by UDP-N-acetylglucosamine acyltransferase: lpxA (JQX13_34935).
2. UDP-3-O-(3-hydroxytetradecanoyl)-N-acetylglucosamine => UDP-3-O-(3-hydroxytetradecanoyl)-D-glucosamine. UDP-3-O-(3-hydroxytetradecanoyl)-N-acetylglucosamine + H2O <=> UDP-3-O-(3-hydroxytetradecanoyl)-D-glucosamine + Acetate (R04587, EC 3.5.1.108). Catalysed by UDP-3-O-[3-hydroxymyristoyl] N-acetylglucosamine deacetylase: JQX13_33550.
3. UDP-3-O-(3-hydroxytetradecanoyl)-D-glucosamine => UDP-2,3-bis(3-hydroxytetradecanoyl)glucosamine. UDP-3-O-(3-hydroxytetradecanoyl)-D-glucosamine + (3R)-3-Hydroxytetradecanoyl-[acyl-carrier protein] <=> UDP-2,3-bis(3-hydroxytetradecanoyl)glucosamine + Acyl-carrier protein (R04550, EC 2.3.1.191). Catalysed by UDP-3-O-[3-hydroxymyristoyl] glucosamine N-acyltransferase: lpxD (JQX13_34925).
4. UDP-2,3-bis(3-hydroxytetradecanoyl)glucosamine => Lipid X. UDP-2,3-bis(3-hydroxytetradecanoyl)glucosamine + H2O <=> UMP + Lipid X (R04549, EC 3.6.1.54). Catalysed by UDP-2,3-diacylglucosamine hydrolase: lpxI (JQX13_34940).
5. UDP-2,3-bis(3-hydroxytetradecanoyl)glucosamine + Lipid X => Lipid A disaccharide. UDP-2,3-bis(3-hydroxytetradecanoyl)glucosamine + Lipid X <=> UDP + Lipid A disaccharide (R04606, EC 2.4.1.182). Catalysed by lipid-A-disaccharide synthase: lpxB (JQX13_34965).
6. Lipid A disaccharide => 2,3,2'3'-Tetrakis(3-hydroxytetradecanoyl)-D-glucosaminyl-1,6-beta-D-glucosamine 1,4'-bisphosphate. ATP + Lipid A disaccharide <=> ADP + 2,3,2'3'-Tetrakis(3-hydroxytetradecanoyl)-D-glucosaminyl-1,6-beta-D-glucosamine 1,4'-bisphosphate (R04657, EC 2.7.1.130). Catalysed by tetraacyldisaccharide 4'-kinase: lpxK (JQX13_35015).
7. 2,3,2'3'-Tetrakis(3-hydroxytetradecanoyl)-D-glucosaminyl-1,6-beta-D-glucosamine 1,4'-bisphosphate => 3-Deoxy-D-manno-octulosonyl-lipid IV(A). 2,3,2'3'-Tetrakis(3-hydroxytetradecanoyl)-D-glucosaminyl-1,6-beta-D-glucosamine 1,4'-bisphosphate + CMP-3-deoxy-D-manno-octulosonate <=> 3-Deoxy-D-manno-octulosonyl-lipid IV(A) + CMP (R04658, EC 2.4.99.12). Catalysed by 3-deoxy-D-manno-octulosonic-acid transferase: JQX13_35005.
8. 3-Deoxy-D-manno-octulosonyl-lipid IV(A) => KDO2-lipid IVA. 3-Deoxy-D-manno-octulosonyl-lipid IV(A) + CMP-3-deoxy-D-manno-octulosonate <=> KDO2-lipid IVA + CMP (R05074, EC 2.4.99.13). Catalysed by 3-deoxy-D-manno-octulosonic-acid transferase: JQX13_35005.
9. KDO2-lipid IVA => Lauroyl-KDO2-lipid IV(A). Dodecanoyl-[acyl-carrier protein] + KDO2-lipid IVA <=> Lauroyl-KDO2-lipid IV(A) + Acyl-carrier protein (R05146, EC 2.3.1.241). Catalysed by Kdo2-lipid IVA lauroyltransferase/acyltransferase: JQX13_10085, JQX13_23465.
10. Lauroyl-KDO2-lipid IV(A) => KDO2-lipid A. Reaction R05075. No gene is listed for this step.

Further reactions
* Octadecanoyl-[acyl-carrier protein] + H. pylori KDO2-lipid IVA <=> Stearoyl-KDO2-lipid IVA + Acyl-carrier protein (R12193, EC 2.3.1.-). Catalysed by Kdo2-lipid IVA lauroyltransferase/acyltransferase: JQX13_10085, JQX13_23465.
* 3-Deoxy-D-manno-octulosonyl-lipid IV(A) + CMP-3-deoxy-D-manno-octulosonate <=> Di[3-deoxy-D-manno-octulosonyl]-lipid IV(A) + CMP (R06285, EC 2.4.99.13). Catalysed by 3-deoxy-D-manno-octulosonic-acid transferase: JQX13_35005.

Other genes on the map
* JQX13_35035: glycosyltransferase family 9 protein [K02849; EC 2.4.99.25]
